Coenzyme metabolism > NAD/NADP biosynthesis > nicotinamide/nicotinate mononucleotide adenylyltransferase
Amborella trichopoda, MapMan bin assignment (PLAZA 5.0)

Identifier: 7.9.3
Parent bin: Coenzyme metabolism > NAD/NADP biosynthesis

Genes assigned to this bin (1):
- ATR0090G032
